Organism: Physcomitrium patens
Source: MapMan bin assignment (MapMan 3, cosmoss V1.6)

Organisation (415):
Pp1s100_192V6.1, Pp1s100_200V6.1, Pp1s100_30V6.1, Pp1s101_148V6.1, Pp1s101_161V6.1, Pp1s101_210V6.1, Pp1s102_141V6.1, Pp1s104_156V6.1, Pp1s104_215V6.1, Pp1s105_205V6.1, Pp1s106_35V6.1, Pp1s107_192V6.1, Pp1s10_383V6.1, Pp1s110_136V6.1, Pp1s110_33V6.1, Pp1s114_118V6.1, Pp1s114_119V6.1, Pp1s114_119V6.2, Pp1s11533_1V6.1, Pp1s116_5V6.1, Pp1s116_7V6.1, Pp1s117_6V6.1, Pp1s11_103V6.1, Pp1s11_105V6.1, Pp1s11_179V6.1,
Pp1s11_244V6.1, Pp1s11_340V6.1, Pp1s120_78V6.1, Pp1s120_78V6.2, Pp1s122_9V6.1, Pp1s124_25V6.1, Pp1s131_123V6.1, Pp1s131_128V6.1, Pp1s131_18V6.1, Pp1s131_7V6.1, Pp1s133_103V6.1, Pp1s133_21V6.1, Pp1s133_26V6.1, Pp1s133_65V6.1, Pp1s135_53V6.1, Pp1s135_55V6.1, Pp1s136_188V6.1, Pp1s137_113V6.1, Pp1s138_179V6.1, Pp1s139_46V6.1, Pp1s139_70V6.1, Pp1s13_177V6.1, Pp1s13_202V6.1, Pp1s13_27V6.1, Pp1s141_25V6.1,
Pp1s142_14V6.1, Pp1s143_115V6.1, Pp1s145_21V6.1, Pp1s146_76V6.1, Pp1s148_74V6.1, Pp1s14_202V6.1, Pp1s14_211V6.1, Pp1s14_255V6.1, Pp1s14_440V6.1, Pp1s14_442V6.1, Pp1s14_47V6.1, Pp1s150_58V6.2, Pp1s150_58V6.3, Pp1s150_58V6.4, Pp1s152_91V6.1, Pp1s152_93V6.1, Pp1s152_93V6.2, Pp1s153_95V6.1, Pp1s153_98V6.1, Pp1s153_98V6.2, Pp1s156_111V6.1, Pp1s156_111V6.2, Pp1s156_60V6.1, Pp1s157_93V6.1, Pp1s158_177V6.1,
Pp1s158_7V6.1, Pp1s159_21V6.1, Pp1s15_488V6.1, Pp1s15_488V6.2, Pp1s160_43V6.1, Pp1s163_37V6.1, Pp1s164_30V6.1, Pp1s168_51V6.1, Pp1s169_24V6.1, Pp1s16_308V6.1, Pp1s16_308V6.2, Pp1s16_338V6.1, Pp1s171_32V6.1, Pp1s174_120V6.1, Pp1s179_1V6.1, Pp1s17_221V6.1, Pp1s17_342V6.1, Pp1s17_368V6.1, Pp1s17_54V6.1, Pp1s17_54V6.2, Pp1s180_30V6.1, Pp1s184_48V6.1, Pp1s187_22V6.1, Pp1s196_117V6.1, Pp1s197_4V6.1,
Pp1s198_154V6.1, Pp1s198_154V6.2, Pp1s198_154V6.3, Pp1s198_154V6.4, Pp1s198_157V6.1, Pp1s198_157V6.2, Pp1s198_157V6.3, Pp1s199_21V6.1, Pp1s199_47V6.1, Pp1s19_308V6.1, Pp1s19_308V6.2, Pp1s1_594V6.1, Pp1s1_754V6.1, Pp1s200_26V6.1, Pp1s204_69V6.1, Pp1s209_114V6.1, Pp1s209_114V6.2, Pp1s209_115V6.1, Pp1s209_115V6.2, Pp1s209_118V6.1, Pp1s209_68V6.1, Pp1s209_68V6.2, Pp1s20_370V6.1, Pp1s20_370V6.2, Pp1s20_92V6.1,
Pp1s210_96V6.1, Pp1s212_105V6.1, Pp1s213_118V6.1, Pp1s215_51V6.1, Pp1s215_51V6.2, Pp1s215_52V6.1, Pp1s217_71V6.1, Pp1s218_7V6.1, Pp1s218_7V6.2, Pp1s219_3V6.1, Pp1s219_3V6.2, Pp1s219_3V6.3, Pp1s219_3V6.4, Pp1s219_3V6.5, Pp1s219_3V6.6, Pp1s21_208V6.1, Pp1s220_74V6.1, Pp1s222_14V6.1, Pp1s222_25V6.1, Pp1s223_20V6.1, Pp1s225_109V6.1, Pp1s225_33V6.1, Pp1s228_18V6.1, Pp1s228_73V6.1, Pp1s22_139V6.1,
Pp1s22_178V6.1, Pp1s22_228V6.1, Pp1s22_256V6.1, Pp1s22_344V6.1, Pp1s22_344V6.2, Pp1s22_396V6.1, Pp1s22_70V6.1, Pp1s22_70V6.2, Pp1s234_17V6.1, Pp1s234_59V6.1, Pp1s235_150V6.1, Pp1s237_18V6.1, Pp1s238_75V6.1, Pp1s239_28V6.1, Pp1s239_28V6.2, Pp1s241_59V6.1, Pp1s241_59V6.2, Pp1s242_11V6.1, Pp1s242_68V6.1, Pp1s243_40V6.1, Pp1s243_40V6.2, Pp1s243_59V6.1, Pp1s249_36V6.1, Pp1s249_36V6.2, Pp1s249_44V6.1,
Pp1s249_49V6.1, Pp1s249_49V6.2, Pp1s249_49V6.3, Pp1s249_49V6.4, Pp1s249_67V6.1, Pp1s24_181V6.1, Pp1s24_190V6.1, Pp1s252_101V6.1, Pp1s252_90V6.1, Pp1s255_53V6.1, Pp1s256_13V6.1, Pp1s256_42V6.1, Pp1s257_71V6.1, Pp1s259_63V6.1, Pp1s25_205V6.1, Pp1s25_244V6.1, Pp1s262_54V6.1, Pp1s264_72V6.1, Pp1s266_15V6.1, Pp1s269_48V6.1, Pp1s26_103V6.1, Pp1s26_172V6.1, Pp1s270_81V6.1, Pp1s271_37V6.1, Pp1s273_52V6.1,
Pp1s276_79V6.1, Pp1s277_69V6.1, Pp1s279_86V6.1, Pp1s27_201V6.1, Pp1s27_207V6.1, Pp1s280_66V6.1, Pp1s281_64V6.1, Pp1s283_79V6.1, Pp1s28_10V6.1, Pp1s28_10V6.2, Pp1s28_209V6.1, Pp1s28_383V6.1, Pp1s28_383V6.2, Pp1s293_5V6.1, Pp1s299_6V6.1, Pp1s2_218V6.1, Pp1s2_276V6.1, Pp1s2_320V6.1, Pp1s2_476V6.1, Pp1s2_479V6.1, Pp1s2_559V6.1, Pp1s2_667V6.1, Pp1s2_667V6.2, Pp1s302_69V6.1, Pp1s307_71V6.1,
Pp1s314_45V6.1, Pp1s315_14V6.1, Pp1s315_45V6.1, Pp1s318_8V6.1, Pp1s31_130V6.1, Pp1s31_241V6.1, Pp1s31_77V6.1, Pp1s323_85V6.1, Pp1s325_36V6.1, Pp1s325_8V6.1, Pp1s325_8V6.2, Pp1s328_44V6.1, Pp1s32_124V6.1, Pp1s32_130V6.1, Pp1s32_20V6.1, Pp1s335_13V6.1, Pp1s335_29V6.1, Pp1s335_61V6.1, Pp1s337_21V6.1, Pp1s337_21V6.2, Pp1s337_26V6.1, Pp1s341_23V6.1, Pp1s341_23V6.2, Pp1s341_25V6.1, Pp1s342_32V6.1,
Pp1s343_28V6.1, Pp1s34_101V6.1, Pp1s34_146V6.1, Pp1s34_181V6.1, Pp1s34_188V6.1, Pp1s353_36V6.1, Pp1s358_23V6.1, Pp1s35_125V6.1, Pp1s35_157V6.1, Pp1s360_34V6.1, Pp1s364_50V6.1, Pp1s36_179V6.1, Pp1s36_275V6.1, Pp1s36_325V6.1, Pp1s372_38V6.1, Pp1s372_38V6.2, Pp1s372_38V6.3, Pp1s372_38V6.4, Pp1s372_48V6.1, Pp1s375_22V6.1, Pp1s378_30V6.1, Pp1s37_276V6.1, Pp1s37_41V6.1, Pp1s37_41V6.2, Pp1s37_41V6.3,
Pp1s380_18V6.1, Pp1s381_18V6.1, Pp1s381_18V6.2, Pp1s381_21V6.1, Pp1s38_240V6.1, Pp1s38_240V6.2, Pp1s38_275V6.1, Pp1s38_63V6.1, Pp1s392_39V6.1, Pp1s392_41V6.1, Pp1s39_313V6.1, Pp1s3_191V6.1, Pp1s3_191V6.2, Pp1s3_191V6.3, Pp1s3_604V6.1, Pp1s3_624V6.1, Pp1s403_54V6.1, Pp1s409_51V6.1, Pp1s40_208V6.1, Pp1s411_30V6.1, Pp1s41_148V6.1, Pp1s41_285V6.1, Pp1s42_71V6.1, Pp1s432_19V6.1, Pp1s433_22V6.1,
Pp1s43_22V6.1, Pp1s441_22V6.1, Pp1s441_22V6.2, Pp1s44_131V6.1, Pp1s44_159V6.1, Pp1s45_257V6.1, Pp1s47_261V6.1, Pp1s47_79V6.1, Pp1s48_53V6.1, Pp1s49_111V6.1, Pp1s49_127V6.1, Pp1s49_22V6.1, Pp1s4_8V6.1, Pp1s4_93V6.1, Pp1s4_93V6.2, Pp1s4_93V6.3, Pp1s50_200V6.1, Pp1s518_6V6.1, Pp1s51_193V6.1, Pp1s51_233V6.1, Pp1s52_104V6.1, Pp1s52_58V6.1, Pp1s53_229V6.2, Pp1s54_20V6.1, Pp1s55_144V6.1,
Pp1s55_144V6.2, Pp1s55_144V6.3, Pp1s57_223V6.1, Pp1s57_223V6.2, Pp1s58_144V6.1, Pp1s59_25V6.1, Pp1s59_304V6.1, Pp1s5_297V6.1, Pp1s60_159V6.1, Pp1s60_201V6.1, Pp1s60_296V6.1, Pp1s60_316V6.1, Pp1s61_117V6.1, Pp1s61_299V6.1, Pp1s62_197V6.1, Pp1s62_87V6.1, Pp1s65_225V6.1, Pp1s65_79V6.1, Pp1s66_170V6.1, Pp1s66_191V6.1, Pp1s66_191V6.2, Pp1s66_218V6.1, Pp1s66_49V6.1, Pp1s68_75V6.1, Pp1s6_143V6.1,
Pp1s6_158V6.1, Pp1s6_158V6.2, Pp1s6_275V6.1, Pp1s6_292V6.1, Pp1s70_159V6.1, Pp1s70_186V6.1, Pp1s70_186V6.2, Pp1s70_210V6.1, Pp1s72_20V6.1, Pp1s72_7V6.1, Pp1s74_159V6.1, Pp1s74_258V6.1, Pp1s74_30V6.1, Pp1s74_34V6.1, Pp1s77_25V6.1, Pp1s77_25V6.2, Pp1s77_25V6.3, Pp1s79_20V6.1, Pp1s79_31V6.1, Pp1s7_369V6.1, Pp1s7_387V6.1, Pp1s7_413V6.1, Pp1s7_82V6.1, Pp1s80_119V6.1, Pp1s80_119V6.2,
Pp1s80_21V6.1, Pp1s80_62V6.1, Pp1s83_240V6.1, Pp1s83_25V6.1, Pp1s83_46V6.1, Pp1s83_99V6.1, Pp1s84_205V6.1, Pp1s84_298V6.1, Pp1s84_298V6.2, Pp1s84_53V6.1, Pp1s85_160V6.1, Pp1s85_160V6.2, Pp1s85_169V6.1, Pp1s85_170V6.1, Pp1s85_186V6.1, Pp1s87_179V6.1, Pp1s89_209V6.1, Pp1s89_249V6.1, Pp1s8_103V6.1, Pp1s8_3V6.1, Pp1s8_3V6.2, Pp1s8_3V6.3, Pp1s90_174V6.1, Pp1s90_66V6.1, Pp1s92_105V6.1,
Pp1s93_136V6.1, Pp1s93_158V6.1, Pp1s93_72V6.1, Pp1s98_189V6.1, Pp1s98_26V6.1, Pp1s98_26V6.2, Pp1s98_26V6.3, Pp1s99_113V6.1, Pp1s9_137V6.1, Pp1s9_154V6.1, Pp1s9_216V6.1, Pp1s9_241V6.1, Pp1s9_314V6.1, Pp1s9_63V6.1, Pp1s9_63V6.2

Division (162):
Pp1s118_60V6.1 Pp1s67_69V6.1 Pp1s24_154V6.1 Pp1s87_131V6.2 Pp1s126_162V6.1 Pp1s212_83V6.1 Pp1s319_35V6.1 Pp1s147_169V6.1 Pp1s33_129V6.1 Pp1s84_170V6.1 Pp1s125_31V6.1 Pp1s201_11V6.1 Pp1s344_48V6.1 Pp1s226_36V6.1 Pp1s35_174V6.1 Pp1s274_85V6.1 Pp1s80_59V6.1 Pp1s296_11V6.1 Pp1s75_200V6.1 Pp1s51_210V6.1 Pp1s1_781V6.1 Pp1s87_131V6.1 Pp1s20_322V6.1 Pp1s71_279V6.1 Pp1s25_198V6.1
Pp1s296_11V6.2 Pp1s128_8V6.1 Pp1s11_44V6.1 Pp1s136_190V6.1 Pp1s236_47V6.2 Pp1s332_40V6.1 Pp1s163_7V6.1 Pp1s115_6V6.1 Pp1s70_190V6.1 Pp1s78_11V6.1 Pp1s214_1V6.1 Pp1s381_17V6.1 Pp1s27_42V6.1 Pp1s90_238V6.1 Pp1s397_37V6.1 Pp1s101_227V6.1 Pp1s147_164V6.1 Pp1s57_97V6.2 Pp1s275_2V6.1 Pp1s314_51V6.2 Pp1s87_131V6.3 Pp1s281_23V6.1 Pp1s80_60V6.1 Pp1s99_139V6.1 Pp1s82_108V6.1
Pp1s69_245V6.1 Pp1s42_273V6.1 Pp1s78_22V6.1 Pp1s9_248V6.1 Pp1s68_164V6.1 Pp1s160_97V6.1 Pp1s30_135V6.1 Pp1s25_198V6.3 Pp1s44_156V6.1 Pp1s217_30V6.1 Pp1s63_117V6.1 Pp1s10_408V6.1 Pp1s213_38V6.1 Pp1s23_249V6.1 Pp1s36_177V6.1 Pp1s9_40V6.1 Pp1s84_1V6.1 Pp1s143_26V6.1 Pp1s196_82V6.1 Pp1s45_266V6.1 Pp1s237_91V6.1 Pp1s39_129V6.1 Pp1s59_71V6.1 Pp1s150_13V6.1 Pp1s80_60V6.2
Pp1s147_123V6.1 Pp1s84_31V6.1 Pp1s198_153V6.2 Pp1s10_244V6.1 Pp1s127_92V6.1 Pp1s52_57V6.1 Pp1s133_13V6.1 Pp1s30_226V6.1 Pp1s3_179V6.1 Pp1s198_153V6.3 Pp1s271_57V6.1 Pp1s31_78V6.1 Pp1s8_91V6.1 Pp1s49_40V6.1 Pp1s468_8V6.1 Pp1s277_77V6.1 Pp1s238_33V6.1 Pp1s55_289V6.1 Pp1s65_274V6.1 Pp1s51_3V6.1 Pp1s296_67V6.1 Pp1s61_278V6.1 Pp1s85_98V6.1 Pp1s81_43V6.1 Pp1s112_32V6.1
Pp1s30_291V6.1 Pp1s136_31V6.1 Pp1s44_203V6.1 Pp1s25_198V6.2 Pp1s137_152V6.1 Pp1s6_61V6.1 Pp1s119_66V6.1 Pp1s85_98V6.2 Pp1s73_224V6.1 Pp1s642_3V6.1 Pp1s185_119V6.1 Pp1s143_27V6.1 Pp1s114_147V6.1 Pp1s31_151V6.1 Pp1s198_153V6.1 Pp1s191_64V6.1 Pp1s109_99V6.1 Pp1s90_96V6.1 Pp1s351_7V6.1 Pp1s58_129V6.1 Pp1s99_139V6.2 Pp1s137_152V6.2 Pp1s65_274V6.2 Pp1s87_184V6.1 Pp1s109_52V6.1
Pp1s344_48V6.2 Pp1s304_28V6.1 Pp1s79_156V6.1 Pp1s271_53V6.1 Pp1s49_109V6.1 Pp1s126_183V6.1 Pp1s415_6V6.1 Pp1s48_19V6.1 Pp1s8_56V6.1 Pp1s310_49V6.1 Pp1s43_121V6.1 Pp1s207_100V6.1 Pp1s124_3V6.1 Pp1s69_51V6.1 Pp1s97_154V6.1 Pp1s410_17V6.1 Pp1s181_97V6.1 Pp1s36_263V6.1 Pp1s124_108V6.1 Pp1s402_27V6.1 Pp1s16_248V6.1 Pp1s219_74V6.1 Pp1s55_289V6.2 Pp1s236_47V6.1 Pp1s91_43V6.1
Pp1s124_3V6.2 Pp1s144_47V6.1 Pp1s57_97V6.1 Pp1s197_56V6.1 Pp1s21_383V6.1 Pp1s221_56V6.1 Pp1s315_10V6.1 Pp1s230_16V6.1 Pp1s68_249V6.1 Pp1s304_28V6.2 Pp1s28_223V6.1 Pp1s271_57V6.2

Cycle (159):
Pp1s105_71V6.1, Pp1s106_71V6.1, Pp1s109_70V6.1, Pp1s109_70V6.2, Pp1s112_186V6.1, Pp1s112_32V6.1, Pp1s114_203V6.1, Pp1s118_60V6.1, Pp1s119_132V6.1, Pp1s119_132V6.2, Pp1s121_162V6.1, Pp1s121_167V6.1, Pp1s124_75V6.1, Pp1s124_86V6.1, Pp1s124_86V6.2, Pp1s125_24V6.1, Pp1s12_412V6.1, Pp1s130_202V6.1, Pp1s131_199V6.1, Pp1s131_23V6.1, Pp1s133_102V6.1, Pp1s144_81V6.1, Pp1s147_123V6.1, Pp1s147_164V6.1, Pp1s147_169V6.1,
Pp1s14_33V6.1, Pp1s150_31V6.1, Pp1s15_267V6.1, Pp1s160_97V6.1, Pp1s161_125V6.1, Pp1s163_7V6.1, Pp1s164_27V6.1, Pp1s16_113V6.1, Pp1s170_73V6.1, Pp1s176_133V6.1, Pp1s180_10V6.1, Pp1s180_10V6.2, Pp1s181_43V6.1, Pp1s181_97V6.1, Pp1s18_263V6.1, Pp1s191_64V6.1, Pp1s196_68V6.1, Pp1s19_21V6.1, Pp1s1_250V6.1, Pp1s204_121V6.1, Pp1s215_109V6.1, Pp1s215_109V6.2, Pp1s215_109V6.3, Pp1s215_63V6.1, Pp1s215_83V6.1,
Pp1s215_83V6.2, Pp1s217_91V6.1, Pp1s217_91V6.2, Pp1s219_24V6.1, Pp1s21_383V6.1, Pp1s21_68V6.1, Pp1s224_51V6.1, Pp1s232_73V6.1, Pp1s235_102V6.1, Pp1s237_91V6.1, Pp1s241_32V6.1, Pp1s241_58V6.1, Pp1s245_29V6.1, Pp1s245_29V6.2, Pp1s249_62V6.1, Pp1s24_154V6.1, Pp1s24_216V6.1, Pp1s253_50V6.1, Pp1s25_198V6.1, Pp1s25_198V6.2, Pp1s25_198V6.3, Pp1s263_21V6.1, Pp1s264_33V6.1, Pp1s264_33V6.2, Pp1s264_33V6.3,
Pp1s26_209V6.1, Pp1s26_209V6.2, Pp1s271_10V6.1, Pp1s279_37V6.1, Pp1s27_42V6.1, Pp1s281_23V6.1, Pp1s282_7V6.1, Pp1s294_75V6.1, Pp1s294_75V6.2, Pp1s2_635V6.1, Pp1s30_96V6.1, Pp1s319_35V6.1, Pp1s323_28V6.1, Pp1s32_24V6.1, Pp1s33_64V6.1, Pp1s347_30V6.1, Pp1s347_30V6.2, Pp1s352_68V6.1, Pp1s359_22V6.1, Pp1s359_22V6.2, Pp1s35_94V6.1, Pp1s36_271V6.1, Pp1s379_28V6.1, Pp1s37_111V6.1, Pp1s37_154V6.1,
Pp1s382_28V6.1, Pp1s382_40V6.1, Pp1s387_45V6.1, Pp1s387_45V6.2, Pp1s387_48V6.1, Pp1s396_19V6.1, Pp1s396_19V6.2, Pp1s3_339V6.1, Pp1s3_535V6.1, Pp1s3_535V6.2, Pp1s415_6V6.1, Pp1s41_59V6.1, Pp1s425_18V6.1, Pp1s427_18V6.1, Pp1s427_18V6.2, Pp1s427_18V6.3, Pp1s42_264V6.1, Pp1s42_51V6.1, Pp1s44_106V6.1, Pp1s45_218V6.1, Pp1s46_106V6.1, Pp1s46_106V6.2, Pp1s4_490V6.1, Pp1s53_251V6.1, Pp1s54_236V6.1,
Pp1s56_27V6.1, Pp1s58_72V6.1, Pp1s58_72V6.2, Pp1s5_399V6.1, Pp1s61_325V6.1, Pp1s62_120V6.1, Pp1s642_3V6.1, Pp1s67_88V6.1, Pp1s68_164V6.1, Pp1s69_51V6.1, Pp1s70_57V6.1, Pp1s71_165V6.1, Pp1s71_222V6.1, Pp1s73_224V6.1, Pp1s74_132V6.1, Pp1s77_262V6.1, Pp1s79_181V6.1, Pp1s7_399V6.1, Pp1s7_399V6.2, Pp1s80_193V6.1, Pp1s82_98V6.1, Pp1s82_98V6.2, Pp1s84_170V6.1, Pp1s84_1V6.1, Pp1s84_31V6.1,
Pp1s86_187V6.1, Pp1s89_130V6.1, Pp1s89_262V6.1, Pp1s8_315V6.1, Pp1s8_56V6.1, Pp1s90_140V6.1, Pp1s90_140V6.2, Pp1s91_239V6.1, Pp1s95_34V6.1

Vesicle transport (219):
Pp1s30_350V6.1, Pp1s34_169V6.1, Pp1s162_33V6.1, Pp1s8_105V6.1, Pp1s18_231V6.1, Pp1s53_78V6.1, Pp1s183_46V6.2, Pp1s135_103V6.1, Pp1s52_233V6.2, Pp1s53_204V6.1, Pp1s237_9V6.2, Pp1s274_75V6.2, Pp1s224_112V6.1, Pp1s10_176V6.1, Pp1s183_4V6.1, Pp1s128_112V6.1, Pp1s227_61V6.1, Pp1s68_235V6.1, Pp1s98_140V6.1, Pp1s237_9V6.3, Pp1s115_132V6.1, Pp1s376_45V6.1, Pp1s171_52V6.4, Pp1s2_172V6.1, Pp1s46_192V6.1,
Pp1s387_11V6.1, Pp1s79_180V6.2, Pp1s220_70V6.1, Pp1s274_75V6.3, Pp1s59_158V6.1, Pp1s51_99V6.1, Pp1s409_48V6.1, Pp1s11_79V6.1, Pp1s106_4V6.1, Pp1s104_112V6.1, Pp1s124_150V6.1, Pp1s59_232V6.1, Pp1s14_89V6.1, Pp1s76_78V6.1, Pp1s86_189V6.1, Pp1s40_145V6.1, Pp1s38_352V6.1, Pp1s257_28V6.1, Pp1s105_191V6.2, Pp1s131_189V6.1, Pp1s53_120V6.1, Pp1s46_150V6.1, Pp1s32_129V6.1, Pp1s126_63V6.3, Pp1s387_11V6.3,
Pp1s9_203V6.1, Pp1s309_15V6.2, Pp1s376_59V6.1, Pp1s86_189V6.2, Pp1s47_278V6.1, Pp1s132_59V6.1, Pp1s391_60V6.2, Pp1s34_401V6.1, Pp1s391_60V6.1, Pp1s7_102V6.1, Pp1s149_72V6.1, Pp1s171_52V6.3, Pp1s246_5V6.1, Pp1s264_75V6.1, Pp1s7_58V6.1, Pp1s171_52V6.1, Pp1s7_346V6.1, Pp1s11_26V6.1, Pp1s10_163V6.1, Pp1s276_96V6.1, Pp1s269_33V6.1, Pp1s20_97V6.1, Pp1s73_169V6.1, Pp1s115_125V6.1, Pp1s52_233V6.3,
Pp1s387_11V6.2, Pp1s257_40V6.1, Pp1s147_10V6.1, Pp1s14_89V6.2, Pp1s98_68V6.1, Pp1s107_194V6.1, Pp1s130_295V6.1, Pp1s144_100V6.1, Pp1s16_111V6.1, Pp1s229_38V6.1, Pp1s44_141V6.1, Pp1s115_125V6.4, Pp1s167_17V6.1, Pp1s13_345V6.1, Pp1s30_350V6.2, Pp1s63_63V6.1, Pp1s13_191V6.1, Pp1s53_214V6.1, Pp1s36_119V6.1, Pp1s168_28V6.2, Pp1s30_350V6.3, Pp1s53_120V6.2, Pp1s126_63V6.2, Pp1s59_92V6.1, Pp1s59_281V6.1,
Pp1s496_4V6.1, Pp1s91_146V6.1, Pp1s26_191V6.1, Pp1s232_54V6.1, Pp1s168_28V6.3, Pp1s142_96V6.1, Pp1s231_34V6.1, Pp1s312_47V6.1, Pp1s61_1V6.1, Pp1s49_145V6.1, Pp1s135_34V6.1, Pp1s2_32V6.1, Pp1s65_90V6.1, Pp1s70_67V6.1, Pp1s395_49V6.1, Pp1s6_436V6.1, Pp1s73_233V6.2, Pp1s219_102V6.1, Pp1s33_38V6.1, Pp1s15_298V6.1, Pp1s452_30V6.1, Pp1s145_28V6.1, Pp1s427_40V6.1, Pp1s65_248V6.1, Pp1s257_28V6.2,
Pp1s73_233V6.1, Pp1s36_98V6.1, Pp1s507_6V6.1, Pp1s80_89V6.1, Pp1s168_28V6.1, Pp1s56_263V6.1, Pp1s184_56V6.1, Pp1s39_74V6.1, Pp1s211_68V6.1, Pp1s250_15V6.1, Pp1s4_346V6.1, Pp1s180_76V6.1, Pp1s44_316V6.1, Pp1s59_293V6.1, Pp1s177_127V6.1, Pp1s482_2V6.1, Pp1s70_34V6.1, Pp1s8_195V6.1, Pp1s274_75V6.1, Pp1s47_13V6.1, Pp1s54_197V6.1, Pp1s105_191V6.1, Pp1s103_62V6.2, Pp1s171_52V6.2, Pp1s30_350V6.4,
Pp1s311_15V6.1, Pp1s254_31V6.1, Pp1s15_440V6.2, Pp1s36_347V6.1, Pp1s171_160V6.1, Pp1s70_147V6.1, Pp1s30_355V6.1, Pp1s41_154V6.1, Pp1s7_346V6.2, Pp1s70_180V6.1, Pp1s237_9V6.1, Pp1s52_233V6.1, Pp1s11_57V6.1, Pp1s309_15V6.1, Pp1s15_440V6.1, Pp1s115_78V6.1, Pp1s270_53V6.1, Pp1s59_154V6.1, Pp1s65_248V6.2, Pp1s161_112V6.1, Pp1s142_86V6.1, Pp1s274_86V6.1, Pp1s243_63V6.1, Pp1s460_13V6.1, Pp1s42_100V6.1,
Pp1s115_125V6.2, Pp1s54_149V6.1, Pp1s68_206V6.1, Pp1s344_11V6.1, Pp1s8_278V6.1, Pp1s79_180V6.1, Pp1s54_260V6.1, Pp1s55_214V6.1, Pp1s30_350V6.5, Pp1s19_200V6.1, Pp1s219_102V6.2, Pp1s266_16V6.1, Pp1s231_34V6.2, Pp1s281_58V6.1, Pp1s52_233V6.4, Pp1s43_137V6.1, Pp1s62_215V6.1, Pp1s229_66V6.1, Pp1s338_11V6.1, Pp1s144_47V6.1, Pp1s148_87V6.1, Pp1s169_51V6.1, Pp1s97_91V6.2, Pp1s231_24V6.1, Pp1s190_65V6.1,
Pp1s126_63V6.1, Pp1s115_125V6.3, Pp1s183_46V6.1, Pp1s18_1V6.1, Pp1s97_91V6.1, Pp1s75_117V6.1, Pp1s227_94V6.1, Pp1s72_227V6.1, Pp1s509_1V6.1, Pp1s197_20V6.1, Pp1s15_298V6.2, Pp1s9_236V6.1, Pp1s26_36V6.1, Pp1s468_8V6.1, Pp1s29_85V6.1, Pp1s197_32V6.1, Pp1s8_278V6.2, Pp1s138_133V6.1, Pp1s67_260V6.1

Death (3):
Pp1s111_8V6.1, Pp1s312_10V6.1, Pp1s312_10V6.2

Motility (181):
Pp1s101_76V6.1, Pp1s106_22V6.1, Pp1s10_211V6.1, Pp1s10_24V6.1, Pp1s112_54V6.1, Pp1s112_67V6.1, Pp1s116_5V6.1, Pp1s116_7V6.1, Pp1s117_54V6.1, Pp1s120_132V6.1, Pp1s121_123V6.1, Pp1s128_141V6.1, Pp1s128_48V6.2, Pp1s130_271V6.1, Pp1s137_194V6.1, Pp1s137_232V6.1, Pp1s13_105V6.2, Pp1s13_115V6.1, Pp1s13_215V6.1, Pp1s13_312V6.1, Pp1s140_61V6.1, Pp1s140_63V6.1, Pp1s145_95V6.1, Pp1s148_61V6.1, Pp1s148_67V6.1,
Pp1s14_316V6.1, Pp1s14_33V6.1, Pp1s150_74V6.1, Pp1s152_63V6.1, Pp1s154_15V6.1, Pp1s156_60V6.1, Pp1s160_86V6.1, Pp1s162_84V6.1, Pp1s165_60V6.1, Pp1s168_71V6.1, Pp1s173_97V6.1, Pp1s178_134V6.1, Pp1s181_3V6.1, Pp1s185_95V6.1, Pp1s187_22V6.1, Pp1s189_77V6.1, Pp1s18_255V6.1, Pp1s193_83V6.1, Pp1s193_84V6.1, Pp1s199_35V6.1, Pp1s19_23V6.1, Pp1s1_213V6.1, Pp1s201_93V6.1, Pp1s203_53V6.1, Pp1s214_25V6.1,
Pp1s215_63V6.1, Pp1s218_7V6.1, Pp1s218_7V6.2, Pp1s21_397V6.1, Pp1s222_84V6.1, Pp1s226_27V6.1, Pp1s226_27V6.2, Pp1s226_71V6.1, Pp1s226_91V6.1, Pp1s227_23V6.1, Pp1s229_47V6.2, Pp1s22_396V6.1, Pp1s234_17V6.1, Pp1s237_42V6.1, Pp1s238_10V6.1, Pp1s246_13V6.1, Pp1s24_101V6.1, Pp1s24_101V6.2, Pp1s252_101V6.1, Pp1s252_90V6.1, Pp1s25_344V6.2, Pp1s25_84V6.1, Pp1s25_84V6.2, Pp1s266_15V6.1, Pp1s269_55V6.1,
Pp1s269_55V6.2, Pp1s269_55V6.3, Pp1s275_80V6.1, Pp1s288_23V6.1, Pp1s28_13V6.1, Pp1s292_16V6.1, Pp1s298_26V6.1, Pp1s2_216V6.1, Pp1s303_53V6.1, Pp1s309_62V6.1, Pp1s30_184V6.1, Pp1s31_339V6.1, Pp1s31_83V6.1, Pp1s32_128V6.1, Pp1s32_160V6.1, Pp1s32_338V6.1, Pp1s32_338V6.2, Pp1s32_338V6.3, Pp1s335_27V6.1, Pp1s335_29V6.1, Pp1s33_341V6.1, Pp1s344_19V6.1, Pp1s344_26V6.1, Pp1s344_26V6.2, Pp1s344_26V6.3,
Pp1s344_26V6.5, Pp1s351_21V6.1, Pp1s351_34V6.1, Pp1s352_29V6.1, Pp1s358_22V6.1, Pp1s35_125V6.1, Pp1s375_22V6.1, Pp1s390_4V6.1, Pp1s39_121V6.1, Pp1s40_127V6.1, Pp1s41_59V6.1, Pp1s41_95V6.1, Pp1s42_115V6.1, Pp1s42_283V6.1, Pp1s43_34V6.1, Pp1s465_5V6.1, Pp1s475_5V6.1, Pp1s475_5V6.2, Pp1s475_5V6.3, Pp1s475_5V6.4, Pp1s475_5V6.5, Pp1s4_340V6.1, Pp1s4_436V6.1, Pp1s4_436V6.2, Pp1s507_5V6.1,
Pp1s51_133V6.1, Pp1s51_186V6.1, Pp1s526_2V6.1, Pp1s52_104V6.1, Pp1s52_148V6.1, Pp1s53_150V6.1, Pp1s53_91V6.1, Pp1s545_2V6.1, Pp1s545_8V6.1, Pp1s545_8V6.2, Pp1s55_98V6.1, Pp1s56_81V6.1, Pp1s56_81V6.2, Pp1s58_258V6.1, Pp1s5_346V6.1, Pp1s61_117V6.1, Pp1s62_197V6.1, Pp1s64_14V6.1, Pp1s68_109V6.1, Pp1s6_275V6.1, Pp1s6_439V6.1, Pp1s6_48V6.1, Pp1s70_224V6.1, Pp1s70_284V6.1, Pp1s73_133V6.1,
Pp1s73_90V6.1, Pp1s78_215V6.1, Pp1s79_158V6.1, Pp1s79_158V6.2, Pp1s79_158V6.3, Pp1s79_158V6.4, Pp1s7_199V6.1, Pp1s81_83V6.1, Pp1s83_34V6.1, Pp1s85_169V6.1, Pp1s85_170V6.1, Pp1s85_186V6.1, Pp1s87_27V6.1, Pp1s89_209V6.1, Pp1s91_109V6.1, Pp1s91_54V6.2, Pp1s91_54V6.3, Pp1s91_98V6.1, Pp1s92_55V6.1, Pp1s92_55V6.2, Pp1s92_55V6.3, Pp1s92_58V6.1, Pp1s93_136V6.1, Pp1s93_158V6.1, Pp1s97_279V6.1,
Pp1s9_164V6.1, Pp1s9_164V6.2, Pp1s9_164V6.3, Pp1s9_173V6.1, Pp1s9_221V6.1, Pp1s9_330V6.1

Contractile vacuole (11):
Pp1s1_405V6.1, Pp1s1_405V6.4, Pp1s1_405V6.2, Pp1s1_405V6.5, Pp1s9_107V6.1, Pp1s1_405V6.3, Pp1s326_44V6.1, Pp1s21_97V6.1, Pp1s9_107V6.2, Pp1s93_177V6.1, Pp1s93_177V6.2

Unspecified (12):
Pp1s87_179V6.1, Pp1s10_319V6.1, Pp1s156_120V6.1, Pp1s199_73V6.1, Pp1s124_156V6.1, Pp1s9_207V6.1, Pp1s88_199V6.1, Pp1s539_1V6.1, Pp1s80_62V6.1, Pp1s122_100V6.1, Pp1s199_73V6.2, Pp1s26_271V6.1

MapMan bin: cell
Identifier: 31
Child terms with annotated genes: cell > organisation (415); cell > division (162); cell > cycle (159); cell > vesicle transport (219); cell > cell death (3); cell > motility (181); cell > contractile vacuole (11); cell > unspecified (12)
